Organism: Limoniibacter endophyticus. Proteins placed by automatic annotation (unreviewed entries).

Sub-pathway: glutathione from L-cysteine and L-glutamate
Step 2 of 2: glutathione synthase (EC 6.3.2.3). Genes: gshB (GCM10010136_33060, A0A8J3DLE4)
  gamma-L-glutamyl-L-cysteine + glycine + ATP = glutathione + ADP + phosphate + H(+) [RHEA:13557]

Pathway: glutathione biosynthesis (sulfur metabolism) in Limoniibacter endophyticus.
